UDP-N-acetyl-alpha-D-glucosamine biosynthesis in Ciceribacter ferrooxidans

Class: Nucleotide-sugar biosynthesis. Proteins placed by automatic annotation (unreviewed entries).

Sub-pathway: UDP-N-acetyl-alpha-D-glucosamine from N-acetyl-alpha-D-glucosamine 1-phosphate
Step 1 of 1: UDP-N-acetylglucosamine diphosphorylase (EC 2.7.7.23); glucosamine-1-phosphate N-acetyltransferase (EC 2.3.1.157). Genes: glmU (EUU22_04485, A0A4Q2TDL3)
  N-acetyl-alpha-D-glucosamine 1-phosphate + UTP + H(+) = UDP-N-acetyl-alpha-D-glucosamine + diphosphate [RHEA:13509]
  alpha-D-glucosamine 1-phosphate + acetyl-CoA = N-acetyl-alpha-D-glucosamine 1-phosphate + CoA + H(+) [RHEA:13725]
